EMBL GEMs Algoriphagus hitonicola DSM 19315: Glyoxylate Metabolism
Organism: Algoriphagus hitonicola DSM 19315
3 reactions and 2 genes.
The model file names no subsystems; reactions are grouped by the subsystem or pathway that their identifiers have in BiGG, VMH, KEGG or MetaCyc, so a group may be only a fragment of its pathway.

1. Glycerate kinase, EC 2.7.1.31
   ATP + (R)-Glycerate → 3-Phospho-D-glycerate + ADP + H+  (cytosol)
   Genes: WP_092789479.1

2. Glycolate dehydrogenase (NAD), EC 1.1.1.79
   Glyoxylate + H+ + Nicotinamide adenine dinucleotide - reduced → Glycolate + Nicotinamide adenine dinucleotide  (cytosol)
   Genes: WP_092794120.1

3. Glycolate dehydrogenase (NADP), EC 1.1.1.79
   Glyoxylate + H+ + Nicotinamide adenine dinucleotide phosphate - reduced → Glycolate + Nicotinamide adenine dinucleotide phosphate  (cytosol)
   Genes: WP_092794120.1